# Protein homeostasis > ubiquitin-proteasome system > ubiquitin-fold protein conjugation > SUMO conjugation (sumoylation) > SUMO activating E1 heterodimer > small component SAE1

Organism: Utricularia gibba
Source: MapMan bin assignment (PLAZA 5.0)

Genes assigned to this bin (1):
- unitig_22.g6250

Identifier: 19.2.2.2.2.1
Parent bin: Protein homeostasis > ubiquitin-proteasome system > ubiquitin-fold protein conjugation > SUMO conjugation (sumoylation) > SUMO activating E1 heterodimer
